Regulon: Pavir.1KG534500 targets
Species: Panicum virgatum
Database: PlantRegMap
Method: promoter motif matches that lie in conserved elements or pass the FunTFBS conservation filter

Targets with a functional binding site (FunTFBS) (57):
Pavir.2KG384800 Pavir.9NG221400 Pavir.5NG278800 Pavir.5NG320500 Pavir.6KG309500 Pavir.6NG317800 Pavir.9NG470100 Pavir.8NG029500 Pavir.2KG494800 Pavir.7NG314300 Pavir.2KG355200 Pavir.7NG180000 Pavir.6KG153100 Pavir.8KG287000 Pavir.J052100 Pavir.2NG202800 Pavir.5KG275200 Pavir.4KG407100 Pavir.4KG320400 Pavir.9KG465100 Pavir.5NG361800 Pavir.7NG068200 Pavir.9NG637000 Pavir.3NG274100 Pavir.6KG017000
Pavir.2KG114700 Pavir.9NG510100 Pavir.7KG322600 Pavir.9KG491500 Pavir.7NG092800 Pavir.1KG053600 Pavir.7NG162800 Pavir.9KG511800 Pavir.9NG303300 Pavir.2NG010100 Pavir.J052000 Pavir.4KG328200 Pavir.2KG212300 Pavir.7KG054800 Pavir.8KG288100 Pavir.1KG557900 Pavir.3KG017300 Pavir.6KG060700 Pavir.J285900 Pavir.2KG273300 Pavir.9NG319300 Pavir.1NG195000 Pavir.3KG245900 Pavir.2KG084600 Pavir.6KG210000
Pavir.3NG328800 Pavir.6NG300600 Pavir.3KG037900 Pavir.J756600 Pavir.3NG037900 Pavir.5KG341600 Pavir.3NG143800

Targets with a motif in a conserved element (160):
Pavir.1KG066100, Pavir.1KG076600, Pavir.1KG101000, Pavir.1KG230600, Pavir.1KG233000, Pavir.1KG233400, Pavir.1KG354000, Pavir.1KG375500, Pavir.1NG016600, Pavir.1NG026600, Pavir.1NG296400, Pavir.2KG034900, Pavir.2KG035000, Pavir.2KG073000, Pavir.2KG125500, Pavir.2KG209300, Pavir.2KG379300, Pavir.2KG433500, Pavir.2KG473900, Pavir.2KG520900, Pavir.2KG585300, Pavir.2NG089700, Pavir.2NG193100, Pavir.2NG236000, Pavir.2NG255100,
Pavir.2NG262900, Pavir.2NG279700, Pavir.2NG298000, Pavir.2NG410300, Pavir.2NG498800, Pavir.2NG572300, Pavir.2NG634100, Pavir.2NG647900, Pavir.3KG039000, Pavir.3KG049000, Pavir.3KG111800, Pavir.3KG180900, Pavir.3KG191800, Pavir.3KG221400, Pavir.3KG230900, Pavir.3KG251400, Pavir.3KG251500, Pavir.3KG303600, Pavir.3KG341300, Pavir.3KG346700, Pavir.3KG346900, Pavir.3KG358100, Pavir.3KG385200, Pavir.3KG462300, Pavir.3KG473700,
Pavir.3KG473800, Pavir.3KG536200, Pavir.3NG181500, Pavir.3NG222800, Pavir.3NG222900, Pavir.3NG272700, Pavir.3NG291600, Pavir.3NG300400, Pavir.4KG065600, Pavir.4KG181400, Pavir.4KG241600, Pavir.4KG336300, Pavir.4NG019800, Pavir.4NG060300, Pavir.4NG090900, Pavir.4NG186900, Pavir.4NG200600, Pavir.4NG241900, Pavir.4NG302700, Pavir.5KG033000, Pavir.5KG063600, Pavir.5KG092300, Pavir.5KG098000, Pavir.5KG203000, Pavir.5KG383200,
Pavir.5KG432100, Pavir.5KG511900, Pavir.5KG556000, Pavir.5NG063600, Pavir.5NG087300, Pavir.5NG098100, Pavir.5NG137900, Pavir.5NG138000, Pavir.5NG184100, Pavir.5NG184200, Pavir.5NG254500, Pavir.5NG277400, Pavir.5NG302300, Pavir.5NG342500, Pavir.5NG441500, Pavir.5NG508400, Pavir.5NG646500, Pavir.5NG646600, Pavir.6KG004000, Pavir.6KG110900, Pavir.6KG223400, Pavir.6KG254300, Pavir.6KG303300, Pavir.6NG055800, Pavir.6NG085400,
Pavir.6NG151500, Pavir.6NG236100, Pavir.6NG257200, Pavir.6NG272100, Pavir.6NG338800, Pavir.6NG340700, Pavir.7KG085300, Pavir.7KG155400, Pavir.7KG183400, Pavir.7KG183500, Pavir.7KG198500, Pavir.7KG218100, Pavir.7KG376200, Pavir.7KG431000, Pavir.7NG051600, Pavir.7NG162100, Pavir.7NG260700, Pavir.7NG312700, Pavir.7NG319000, Pavir.7NG341700, Pavir.7NG379500, Pavir.7NG409500, Pavir.7NG438100, Pavir.8KG106100, Pavir.8KG107700,
Pavir.8NG049500, Pavir.8NG194400, Pavir.9KG033900, Pavir.9KG120700, Pavir.9KG204100, Pavir.9KG371700, Pavir.9KG377700, Pavir.9KG385900, Pavir.9KG482800, Pavir.9KG529200, Pavir.9KG597600, Pavir.9NG132800, Pavir.9NG149700, Pavir.9NG202100, Pavir.9NG230400, Pavir.9NG263800, Pavir.9NG289500, Pavir.9NG297600, Pavir.9NG336900, Pavir.9NG493200, Pavir.9NG502400, Pavir.9NG530700, Pavir.9NG568200, Pavir.9NG587600, Pavir.9NG590200,
Pavir.9NG611200, Pavir.9NG620500, Pavir.9NG641400, Pavir.9NG670900, Pavir.9NG740700, Pavir.9NG765500, Pavir.J222600, Pavir.J322200, Pavir.J533300, Pavir.J682900
